# Arginine biosynthesis - Methylobacterium tardum
KEGG pathway mtad00220
Organism: Methylobacterium tardum (Prokaryotes > Bacteria > Alphaproteobacteria > Methylobacterium)
Derived from the reference map by orthology, which does not show that the pathway is active here.
Class: Metabolism > Amino acid metabolism

## Ornithine biosynthesis, glutamate => ornithine (module M00028, complete in this genome)
1) L-Glutamate => N-Acetyl-L-glutamate. Acetyl-CoA + L-Glutamate <=> CoA + N-Acetyl-L-glutamate (R00259, EC 2.3.1.1). Catalysed by glutamate N-acetyltransferase / amino-acid N-acetyltransferase: argJ (M6G65_22515); N-acetylglutamate synthase: M6G65_02525.
2) N-Acetyl-L-glutamate => N-Acetyl-L-glutamate 5-phosphate. ATP + N-Acetyl-L-glutamate <=> ADP + N-Acetyl-L-glutamate 5-phosphate (R02649, EC 2.7.2.8). Catalysed by acetylglutamate kinase: argB (M6G65_03780).
3) N-Acetyl-L-glutamate 5-phosphate => N-Acetyl-L-glutamate 5-semialdehyde. N-Acetyl-L-glutamate 5-semialdehyde + Orthophosphate + NADP+ <=> N-Acetyl-L-glutamate 5-phosphate + NADPH + H+ (R03443, EC 1.2.1.38). Catalysed by N-acetyl-gamma-glutamyl-phosphate reductase: argC (M6G65_10005).
4) N-Acetyl-L-glutamate 5-semialdehyde => N-Acetylornithine. N-Acetylornithine + 2-Oxoglutarate <=> N-Acetyl-L-glutamate 5-semialdehyde + L-Glutamate (R02283, EC 2.6.1.11). Catalysed by acetylornithine/N-succinyldiaminopimelate aminotransferase: M6G65_02455.
5) N-Acetylornithine => L-Ornithine. N-Acetylornithine + H2O <=> Acetate + L-Ornithine (R00669, EC 3.5.1.16). Catalysed by acetylornithine deacetylase: M6G65_05850, argE (M6G65_08365), argE (M6G65_12900). Alternatively: N-Acetylornithine + L-Glutamate <=> L-Ornithine + N-Acetyl-L-glutamate (R02282, EC 2.3.1.35). Catalysed by glutamate N-acetyltransferase / amino-acid N-acetyltransferase: argJ.

## Arginine biosynthesis, ornithine => arginine (module M00844, complete in this genome)
1) Carbamoyl phosphate + L-Ornithine => L-Citrulline. Carbamoyl phosphate + L-Ornithine <=> Orthophosphate + L-Citrulline (R01398, EC 2.1.3.3). Catalysed by ornithine carbamoyltransferase: argF (M6G65_02460).
2) L-Citrulline + L-Aspartate => N-(L-Arginino)succinate. ATP + L-Citrulline + L-Aspartate <=> AMP + Diphosphate + N-(L-Arginino)succinate (R01954, EC 6.3.4.5). Catalysed by argininosuccinate synthase: M6G65_13165.
3) N-(L-Arginino)succinate => L-Arginine + Fumarate. N-(L-Arginino)succinate <=> Fumarate + L-Arginine (R01086, EC 4.3.2.1). Catalysed by argininosuccinate lyase: M6G65_13060, argH (M6G65_23670).

## Ornithine-ammonia cycle (module M00978, partly present)
1) Ammonia => L-Glutamine. ATP + L-Glutamate + Ammonia <=> ADP + Orthophosphate + L-Glutamine (R00253, EC 6.3.1.2). Catalysed by glutamine synthetase: M6G65_30300, glnA (M6G65_30305).
2) L-Glutamine => Carbamoyl phosphate. 2 ATP + L-Glutamine + HCO3- + H2O <=> 2 ADP + Orthophosphate + L-Glutamate + Carbamoyl phosphate (R00575, EC 6.3.5.5). Catalysed by carbamoyl-phosphate synthase large subunit: carB (M6G65_13485); carbamoyl-phosphate synthase small subunit: carA (M6G65_13475).
3) Carbamoyl phosphate => L-Citrulline. Reaction R01398 (argF), as in step 1 of module M00844.
4) L-Citrulline => N-(L-Arginino)succinate. Reaction R01954 (M6G65_13165), as in step 2 of module M00844.
5) N-(L-Arginino)succinate => L-Arginine. Reaction R01086 (M6G65_13060, argH), as in step 3 of module M00844.
6) L-Arginine => CO2 + Ammonia. Reaction R13308. No gene is listed for this step.

## Further reactions
N-Acetyl-L-citrulline => L-Citrulline. N-Acetyl-L-citrulline + H2O <=> Acetate + L-Citrulline (R09107, EC 3.5.1.16). Catalysed by acetylornithine deacetylase: M6G65_05850, argE.
L-Arginine => L-Ornithine + Urea. L-Arginine + H2O <=> L-Ornithine + Urea (R00551, EC 3.5.3.1). Catalysed by arginase: rocF (M6G65_01480).
L-Glutamate <=> Ammonia. L-Glutamate + NAD+ + H2O <=> 2-Oxoglutarate + Ammonia + NADH + H+ (R00243, EC 1.4.1.2). Catalysed by glutamate dehydrogenase: M6G65_00405.
L-Glutamine => Ammonia. L-Glutamine + H2O <=> L-Glutamate + Ammonia (R00256, EC 3.5.1.2, 3.5.1.38, 6.3.5.5). Catalysed by glutaminase: M6G65_20940; carbamoyl-phosphate synthase large subunit: carB; carbamoyl-phosphate synthase small subunit: carA; glutamin-(asparagin-)ase: M6G65_31390; phosphoribosylformylglycinamidine synthase subunit PurQ / glutaminase: purQ (M6G65_24860).
Urea-1-carboxylate => CO2. Urea-1-carboxylate + H2O <=> 2 CO2 + 2 Ammonia (R00005, EC 3.5.1.54). Catalysed by allophanate hydrolase: atzF (M6G65_22365).
Urea => Ammonia + HCO3-. Urea + 2 H2O <=> HCO3- + 2 Ammonia (R13420, EC 3.5.1.5). Catalysed by urease subunit gamma/beta: M6G65_16840.
2-Oxoglutarate => L-Glutamate. L-Aspartate + 2-Oxoglutarate <=> Oxaloacetate + L-Glutamate (R00355, EC 2.6.1.1). Catalysed by aspartate aminotransferase: M6G65_06070.

## Compounds on the reference map, across all species
CO2; Ammonia; L-Glutamate; 2-Oxoglutarate; L-Aspartate; L-Arginine; L-Glutamine; L-Ornithine; Urea; Fumarate; Carbamoyl phosphate; HCO3-; L-Citrulline; N-Acetylornithine; N-Acetyl-L-glutamate; Urea-1-carboxylate; N-Acetyl-L-glutamate 5-semialdehyde; N-(L-Arginino)succinate; N-Acetyl-L-glutamate 5-phosphate; N-Acetyl-L-citrulline; LysW-L-glutamate; LysW-L-glutamyl 5-phosphate; LysW-L-glutamate 5-semialdehyde; LysW-L-ornithine

## Modules complete in this genome
Ornithine biosynthesis, glutamate => ornithine (M00028)
Arginine biosynthesis, ornithine => arginine (M00844)

## Related pathways
Citrate cycle (TCA cycle); Pyrimidine metabolism; Alanine, aspartate and glutamate metabolism; Arginine and proline metabolism; D-Amino acid metabolism; Nitrogen metabolism
